Organism: Trochodendron aralioides
Source: MapMan bin assignment (PLAZA 5.0)

Genes assigned to this bin (2):
- TAR381G1070
- TAR628G0460

MapMan bin: RNA processing > pre-mRNA splicing > U1/U2/U4/U5-associated Sm accessory ribonucleoprotein complex > component Sm-D3
Identifier: 16.2.2.4
Parent bin: RNA processing > pre-mRNA splicing > U1/U2/U4/U5-associated Sm accessory ribonucleoprotein complex
